Eme1
Organism: Rattus norvegicus (translated from human by orthology)
Evidence: text mining, prediction, high-throughput screens or automatic expansion of pathway diagrams; not curated as such by hand
Identifier: D3ZCS5

Text-mined or predicted regulation:
1. E2f4 regulates transcription of Eme1 [HTRIdb, PAZAR, DoRothEA confidence D; PMID 17531812]
2. Transcription factors without a cited paper, each regulates transcription of Eme1: A0A8I5ZMQ8 [PAZAR, DoRothEA confidence D]; A6JL60, Usf2 [ENCODE-proximal]; Ets1 [JASPAR, PAZAR, DoRothEA confidence C]